Reactions with no subsystem in Echinicola vietnamensis DSM 17526
Subsystem of EMBL GEMs Echinicola vietnamensis DSM 17526, a genome-scale metabolic model of Echinicola vietnamensis DSM 17526. It holds 18 reactions and 13 genes.

1. L-alanine dehydrogenase (ALAD_syn), EC 1.4.1.1
   H+ + Nicotinamide adenine dinucleotide - reduced + Ammonium + Pyruvate => L-Alanine + H2O + Nicotinamide adenine dinucleotide  (cytosol)
   Genes: WP_015266072.1

2. Biomass reaction (Growth)
   0.000215957 10-Formyltetrahydrofolate + 0.497466 L-Alanine + 0.000215957 S-Adenosyl-L-methionine + 0.286451 L-Arginine + 0.233442 L-Asparagine + 0.233442 L-Aspartate + 52.4155 ATP + 0.00504062 Calcium + 0.00504062 Chloride + 0.000557809 Coenzyme A + 9.68419e-05 Co2+ + 0.129292 CTP + 0.000686609 Cu2+ + 0.0886878 L-Cysteine + 0.0253397 DATP + 0.0261638 DCTP + 0.0261638 DGTP + 0.0253397 DTTP + 0.000215957 Flavin adenine dinucleotide oxidized + 0.00650293 Fe2+ + 0.00756142 Fe3+ + 0.254849 L-Glutamine + 0.254849 L-Glutamate + 0.59329 Glycine + 0.208303 GTP + 47.0666 H2O + 0.0917461 L-Histidine + 0.281354 L-Isoleucine + 0.189029 Potassium + 0.436303 L-Leucine + 0.332324 L-Lysine + 0.148832 L-Methionine + 0.00840103 Magnesium + 0.000215957 5,10-Methylenetetrahydrofolate + 0.000669178 Mn2+ + 9.68419e-05 Menaquinol 8 + 0.00177318 Nicotinamide adenine dinucleotide + 0.000432883 Nicotinamide adenine dinucleotide phosphate + 0.179414 L-Phenylalanine + 0.214074 L-Proline + 0.000215957 Pyridoxal 5'-phosphate + 0.000215957 Riboflavin + 0.208977 L-Serine + 0.004201 Sulfate + 0.000215957 5,6,7,8-Tetrahydrofolate + 0.000215957 Thiamine diphosphate + 0.245675 L-Threonine + 0.0550478 L-Tryptophan + 0.133541 L-Tyrosine + 0.0968419 Undecaprenyl-diphospho-N-acetylmuramoyl-(N-acetylglucosamine)-L-ala-D-glu-meso-2,6-diaminopimeloyl-D-ala-D-ala + 0.139553 UTP + 0.409798 L-Valine + 0.000330231 Zinc => 52.2462 ADP + 52.2462 H+ + 52.242 Phosphate + 0.749462 Diphosphate  (cytosol)

3. Alcohol dehydrogenase (propanol) (ALCD3), EC 1.1.1.202
   Nicotinamide adenine dinucleotide + 1-Propanol <=> H+ + Nicotinamide adenine dinucleotide - reduced + Propanal  (cytosol)
   Genes: WP_015264761.1

4. Arsenate reductase (thioredoxin) (ASR2), EC 1.20.4.4
   Arsenate + Reduced thioredoxin => Arsenite + H2O + Oxidized thioredoxin  (cytosol)
   Genes: WP_015264837.1

5. 4 carboxymuconolactone decarboxylase (CMLDC), EC 4.1.1.44
   4-Carboxymuconolactone => CO2 + H+ + 5-Oxo-4,5-dihydrofuran-2-acetate  (cytosol)

6. CYSS2, EC 2.5.1.47
   O-Acetyl-L-serine + Thiosulfate => Acetate + S-Sulfo-L-cysteine  (cytosol)
   Genes: WP_015264084.1

7. Cysteine transaminase irreversible (CYSTAi), EC 2.6.1.3
   L-Glutamate + Mercaptopyruvate => 2-Oxoglutarate + L-Cysteine  (cytosol)

8. Cystathionine b synthase (CYSTS_2)
   L-Homocysteine + L-Serine => H2O + L Cystathionine  (cytosol)

9. Cystathionine g lyase (CYSTGL_1)
   H2O + L Cystathionine => 2-Oxobutanoate + L-Cysteine + Ammonium  (cytosol)
   Genes: WP_015265892.1

10. 3 hydroxyacyl CoA dehydratase  3 hydroxydodecanoyl CoA (ECOAH5_2)
   (S)-3-Hydroxydodecanoyl-CoA <=> H2O + Trans Dodec 2 enoyl CoA  (cytosol)

11. Glutathione peroxidase (GTHPe_1)
   Oxidized glutathione + 2 H2O <=> 2 Reduced glutathione + Hydrogen peroxide  (extracellular space)
   Genes: WP_015266269.1

12. 3 hydroxyacyl CoA dehydrogenase  acetoacetyl CoA (HACD1_2)
   Acetoacetyl-CoA + H+ + Nicotinamide adenine dinucleotide - reduced <=> Nicotinamide adenine dinucleotide + S 3 Hydroxybutyryl CoA  (cytosol)
   Genes: WP_015264904.1 or WP_041738768.1

13. 3 hydroxyacyl CoA dehydratase  3 hydroxybutanoyl CoA (ECOAH1_2)
   S 3 Hydroxybutyryl CoA <=> Crotonoyl-CoA + H2O  (cytosol)

14. IMP cyclohydrolase (ICH), EC 3.5.4.10
   5-Formamido-1-(5-phospho-D-ribosyl)imidazole-4-carboxamide => H2O + IMP  (cytosol)
   Genes: WP_015265298.1

15. Nicotinate phosphoribosyltransferase (NCTPPRT)
   Nicotinate D-ribonucleotide + Diphosphate <=> H+ + Nicotinate + 5-Phospho-alpha-D-ribose 1-diphosphate  (cytosol)
   Genes: WP_015266704.1

16. Phosphoglycerate kinase (PGK_1)
   3-Phospho-D-glyceroyl phosphate + ADP <=> 3-Phospho-D-glycerate + ATP  (cytosol)
   Genes: WP_015264195.1

17. Phosphoglycerate mutase (PGM_1), EC 5.4.2.12
   3-Phospho-D-glycerate <=> D-Glycerate 2-phosphate  (cytosol)
   Genes: WP_041738301.1

18. Xylose isomerase (XYLI2i), EC 5.3.1.5
   D-Fructose => D-Glucose  (cytosol)
   Genes: WP_015265692.1

Genes: WP_015266072.1, WP_015264761.1, WP_015264837.1, WP_015264084.1, WP_015265892.1, WP_015266269.1, WP_015264904.1, WP_041738768.1, WP_015265298.1, WP_015266704.1, WP_015264195.1, WP_041738301.1, WP_015265692.1